One subsystem of Chlorella Ohadii GEM (fayazsoleymani/c_ohadii_GEM), a genome-scale metabolic model of Chlorella ohadii: 4 reactions and 2 genes.

1. methylmalonyl-CoA epimerase;DL-methylmalonyl-CoA racemase;methylmalonyl CoA epimerase, EC 5.1.99.1
   (R)-methylmalonyl-CoA → (S)-methylmalonyl-CoA  (mitochondrion)
   Genes: KAI7838542.1

2. glycoprotein endo-alpha-1,2-mannosidase, EC 3.2.1.130
   H2O + GlcMan9GlcNAc2-proteins → D-glucosyl-alpha(1rarr3)- alpha-D-mannose + Man8-GlcNAc2-protein-A123B12  (cytoplasm)
   Genes: KAI7837064.1

3. tRXN_2-OXOBUTANOATE_mi_ch
   2-oxobutanoate [mitochondrion] → 2-oxobutanoate [chloroplast]

4. tRXN_C05759_mi_ch
   3-Oxotetradecanoyl-[acp] [mitochondrion] → 3-Oxotetradecanoyl-[acp] [chloroplast]

Subsystem: pyruvate fermentation to propanoate I